MapMan bin: Vesicle trafficking > post-Golgi trafficking > vesicle tethering > RAB-GTPase activities > C-class RAB GTPase
Species: Solanum lycopersicum
Database: MapMan bin assignment (PLAZA 5.0)
Identifier: 22.3.4.1.3
Parent bin: Vesicle trafficking > post-Golgi trafficking > vesicle tethering > RAB-GTPase activities

Genes assigned to this bin (4):
Solyc10g086310.1, LOC101257258, LOC101262581, LOC101255914
